UMP biosynthesis via de novo pathway in Nocardioides dokdonensis FR1436

Class: Pyrimidine metabolism. Proteins placed by automatic annotation (unreviewed entries).

Sub-pathway: (S)-dihydroorotate from bicarbonate
Step 1 of 3: carbamoyl-phosphate synthase (glutamine-hydrolyzing) (EC 6.3.5.5); glutaminase (EC 3.5.1.2). Genes: carA (I601_3015, A0A1A9GMX2)
  hydrogencarbonate + L-glutamine + 2 ATP + H2O = carbamoyl phosphate + L-glutamate + 2 ADP + phosphate + 2 H(+) [RHEA:18633]
  L-glutamine + H2O = L-glutamate + NH4(+) [RHEA:15889]
Step 1 of 3: carbamoyl-phosphate synthase (glutamine-hydrolyzing) (EC 6.3.5.5); carbamoyl-phosphate synthase (ammonia) (EC 6.3.4.16). Genes: carB (I601_3016, A0A1A9GM69)
  hydrogencarbonate + L-glutamine + 2 ATP + H2O = carbamoyl phosphate + L-glutamate + 2 ADP + phosphate + 2 H(+) [RHEA:18633]
  hydrogencarbonate + NH4(+) + 2 ATP = carbamoyl phosphate + 2 ADP + phosphate + 2 H(+) [RHEA:18029]
Step 2 of 3: aspartate carbamoyltransferase (EC 2.1.3.2). Genes: pyrB (I601_3007, A0A1A9GMA5)
  carbamoyl phosphate + L-aspartate = N-carbamoyl-L-aspartate + phosphate + H(+) [RHEA:20013]
Step 3 of 3: dihydroorotase (EC 3.5.2.3). Genes: pyrC (I601_3008, A0A1A9GM97)
  (S)-dihydroorotate + H2O = N-carbamoyl-L-aspartate + H(+) [RHEA:24296]

Sub-pathway: orotate from (S)-dihydroorotate (quinone route)
Step 1 of 1: dihydroorotate dehydrogenase (quinone) (EC 1.3.5.2). Genes: pyrD_1 (I601_3017, A0A1A9GMB8)
  (S)-dihydroorotate + a quinone = orotate + a quinol [RHEA:30187]

Sub-pathway: UMP from orotate
Step 1 of 2: orotate phosphoribosyltransferase (EC 2.4.2.10). Genes: pyrE_2 (I601_0937, A0A1A9GI73)
  orotidine 5'-phosphate + diphosphate = orotate + 5-phospho-alpha-D-ribose 1-diphosphate [RHEA:10380]
Step 2 of 2: orotidine-5'-phosphate decarboxylase (EC 4.1.1.23). Genes: pyrF (I601_3020, A0A1A9GPM6)
  orotidine 5'-phosphate + H(+) = UMP + CO2 [RHEA:11596]

Not placed at a step:
Other members. Genes: pyrD_2 (I601_3019, A0A1A9GP46)
